# Amino acid metabolism > degradation > aromatic amino acid > tyrosine

Organism: Punica granatum
Source: MapMan bin assignment (PLAZA 5.0)

Amino acid metabolism > degradation > aromatic amino acid > tyrosine > tyrosine aminotransferase (TAT) (6):
PGR042G2387 PGR083G0227 PGR042G1054 PGR042G2522 PGR042G0036 PGR042G0571

Amino acid metabolism > degradation > aromatic amino acid > tyrosine > homogentisate dioxygenase (1):
PGR083G0123

Amino acid metabolism > degradation > aromatic amino acid > tyrosine > maleylacetoacetate isomerase (2):
- PGR142G0425
- PGR142G3082

Amino acid metabolism > degradation > aromatic amino acid > tyrosine > fumarylacetoacetate hydrolase (FAH) (1):
PGR004G0814

Identifier: 4.2.8.4
Parent bin: Amino acid metabolism > degradation > aromatic amino acid
Child terms with annotated genes: Amino acid metabolism > degradation > aromatic amino acid > tyrosine > tyrosine aminotransferase (TAT) (6); Amino acid metabolism > degradation > aromatic amino acid > tyrosine > homogentisate dioxygenase (1); Amino acid metabolism > degradation > aromatic amino acid > tyrosine > maleylacetoacetate isomerase (2); Amino acid metabolism > degradation > aromatic amino acid > tyrosine > fumarylacetoacetate hydrolase (FAH) (1)
